DUMP biosynthesis in Aspergillus transmontanensis

Class: Pyrimidine metabolism. Proteins placed by automatic annotation (unreviewed entries).

Sub-pathway: dUMP from dCTP (dUTP route)
Step 2 of 2: dUTP diphosphatase (EC 3.6.1.23). Genes: BDV41DRAFT_555720 (A0A5N6VG65)
  dUTP + H2O = dUMP + diphosphate + H(+) [RHEA:10248]
